Organism: Paramuribaculum intestinale DSM 100764, genome GCF_030759015.1 (Bacteroidota); 8 of 12 orthologous groups of one pathway present.

- MenF, Isochorismate synthase (COG1169; EC 5.4.4.2): NF347_RS05270 (WP_161553785.1, 355 aa)
  chorismate = isochorismate
- MenD, 2-succinyl-5-enolpyruvyl-6-hydroxy-3-cyclohexene-1-carboxylate synthase (COG1165; EC 2.2.1.9): NF347_RS05300 (WP_107034708.1, 571 aa)
  isochorismate + 2-oxoglutarate + H(+) = 5-enolpyruvoyl-6-hydroxy-2-succinyl-cyclohex-3-ene-1-carboxylate + CO2
- MenH, 2-succinyl-6-hydroxy-2,4-cyclohexadiene-1-carboxylate synthase (COG0596; EC 4.2.99.20): NF347_RS01200 (WP_107035148.1, 253 aa), NF347_RS04080 (WP_010801774.1, 466 aa)
  5-enolpyruvoyl-6-hydroxy-2-succinyl-cyclohex-3-ene-1-carboxylate = (1R,6R)-6-hydroxy-2-succinyl-cyclohexa-2,4-diene-1-carboxylate + pyruvate
- MenE/FadK, O-succinylbenzoic acid-CoA ligase (COG0318; EC 6.2.1.26): NF347_RS05315 (WP_107034711.1, 322 aa)
  2-succinylbenzoate + ATP + CoA = 2-succinylbenzoyl-CoA + AMP + diphosphate
- MenB, 1,4-dihydroxy-2-naphthoyl-CoA synthase (COG0447; EC 4.1.3.36): NF347_RS05305 (WP_107034709.1, 272 aa)
  2-succinylbenzoyl-CoA + H(+) = 1,4-dihydroxy-2-naphthoyl-CoA + H2O
- FadM, 1,4-dihydroxy-2-naphthoyl-CoA hydrolase (COG0824; EC 3.1.2.28): NF347_RS06925 (WP_107035201.1, 142 aa), NF347_RS13285 (WP_107035991.1, 153 aa)
  1,4-dihydroxy-2-naphthoyl-CoA + H2O = 1,4-dihydroxy-2-naphthoate + CoA + H(+)
- MenA, 1,4-dihydroxy-2-naphthoate polyprenyltransferase (COG1575; EC 2.5.1.74): NF347_RS13200 (WP_161553853.1, 290 aa)
  an all-trans-polyprenyl diphosphate + 1,4-dihydroxy-2-naphthoate + H(+) = a 2-demethylmenaquinol + CO2 + diphosphate
- MtnN, Futalosine hydrolase (COG0775; EC 3.2.2.26): NF347_RS05465 (WP_107034739.1, 231 aa)
  futalosine + H2O = dehypoxanthine futalosine + hypoxanthine
Not found in this genome: MenC (COG1441), MqnA (COG1427), Add (COG1816), MqnD (COG2107)

Pathway or system: Menaquinone biosynthesis.
